EMBL GEMs Janibacter limosus NBRC 16128: Amino Acid Metabolism
Organism: Janibacter limosus NBRC 16128
6 reactions and 7 genes.
The model file names no subsystems; reactions are grouped by the subsystem or pathway that their identifiers have in BiGG, VMH, KEGG or MetaCyc, so a group may be only a fragment of its pathway.

reaction | equation | compartment | EC | gene rule | PMID
L-alanine dehydrogenase | L-Alanine + H2O + Nicotinamide adenine dinucleotide → H+ + Nicotinamide adenine dinucleotide - reduced + Ammonium + Pyruvate | cytosol | 1.4.1.1 | WP_084349252.1 | -
Carboxyspermidine dehydrogenase | L-Aspartate 4-semialdehyde + H+ + Nicotinamide adenine dinucleotide phosphate - reduced + Putrescine → H2O + Nicotinamide adenine dinucleotide phosphate + Carboxyspermidine | cytosol | 1.5.1.43 | WP_068262901.1 | -
Carboxynorspermidine decarboxylase | H+ + Carboxyspermidine → CO2 + Spermidine | cytosol | 4.1.1.96 | - | -
Pyridoxal-5-phosphate synthase | Glyceraldehyde 3-phosphate + L-Glutamine + Alpha-D-Ribose 5-phosphate → L-Glutamate + H+ + 3 H2O + Phosphate + Pyridoxal 5'-phosphate | cytosol | - | WP_068264906.1 and WP_068264911.1 | -
Ornithine transacetylase | N2-Acetyl-L-ornithine + L-Glutamate ⇌ N-Acetyl-L-glutamate + Ornithine | cytosol | 2.3.1.35 | WP_068259491.1 or WP_068263166.1 | -
PUTA3 | L-Glutamate 5-semialdehyde + H2O + Nicotinamide adenine dinucleotide → L-Glutamate + 2 H+ + Nicotinamide adenine dinucleotide - reduced | cytosol | 1.2.1.88 | WP_068264863.1 | -